Organism: Streptomyces bauhiniae. Proteins placed by automatic annotation (unreviewed entries).

Sub-pathway: L-homoserine from L-aspartate
Step 1 of 3: aspartate kinase (EC 2.7.2.4). Genes: E5083_21795 (A0A4Z1D0B2)
  L-aspartate + ATP = 4-phospho-L-aspartate + ADP [RHEA:23776]
Step 2 of 3: aspartate-semialdehyde dehydrogenase (EC 1.2.1.11). Genes: asd (E5083_21800, A0A4Z1CZX2), asd (E5083_13935, A0A4Z1D8H8)
  L-aspartate 4-semialdehyde + phosphate + NADP(+) = 4-phospho-L-aspartate + NADPH + H(+) [RHEA:24284]
Step 3 of 3: homoserine dehydrogenase (EC 1.1.1.3). Genes: E5083_03810 (A0A4Z1DG06)
  L-homoserine + NAD(+) = L-aspartate 4-semialdehyde + NADH + H(+) [RHEA:15757]
  L-homoserine + NADP(+) = L-aspartate 4-semialdehyde + NADPH + H(+) [RHEA:15761]

Sub-pathway: L-methionine from L-homocysteine (MetE route)
Step 1 of 1: 5-methyltetrahydropteroyltriglutamate--homocysteine S-methyltransferase (EC 2.1.1.14). Genes: metE (E5083_05865, A0A4Z1D8X7)
  5-methyltetrahydropteroyltri-L-glutamate + L-homocysteine = tetrahydropteroyltri-L-glutamate + L-methionine [RHEA:21196]

Sub-pathway: L-methionine from L-homocysteine (MetH route)
Step 1 of 1: methionine synthase (EC 2.1.1.13). Genes: metH (E5083_26480, A0A4Z1CWL8)
  (6S)-5-methyl-5,6,7,8-tetrahydrofolate + L-homocysteine = (6S)-5,6,7,8-tetrahydrofolate + L-methionine [RHEA:11172]

Sub-pathway: O-acetyl-L-homoserine from L-homoserine
Step 1 of 1: homoserine O-acetyltransferase (EC 2.3.1.31). Genes: metXA (E5083_09040, A0A4Z1DCN3)
  L-homoserine + acetyl-CoA = O-acetyl-L-homoserine + CoA [RHEA:13701]

Pathway: L-methionine biosynthesis via de novo pathway (amino-acid biosynthesis) in Streptomyces bauhiniae.
